# Phenylalanine, tyrosine and tryptophan biosynthesis - Aurantimicrobium photophilum
KEGG pathway aum00400
Organism: Aurantimicrobium photophilum (Prokaryotes > Bacteria > Actinomycetota > Aurantimicrobium)
The steps and any description are KEGG's general ones. This genome's genes are matched to them by orthology.
Class: Metabolism > Amino acid metabolism

## Shikimate pathway, phosphoenolpyruvate + erythrose-4P => chorismate (module M00022, partly present)
Step 1: Phosphoenolpyruvate + D-Erythrose 4-phosphate => 2-Dehydro-3-deoxy-D-arabino-heptonate 7-phosphate. Phosphoenolpyruvate + D-Erythrose 4-phosphate + H2O <=> 2-Dehydro-3-deoxy-D-arabino-heptonate 7-phosphate + Orthophosphate (R01826, EC 2.5.1.54). Catalysed by 3-deoxy-7-phosphoheptulonate synthase: AURMO_00949.
Step 2: 2-Dehydro-3-deoxy-D-arabino-heptonate 7-phosphate => 3-Dehydroquinate. 2-Dehydro-3-deoxy-D-arabino-heptonate 7-phosphate <=> 3-Dehydroquinate + Orthophosphate (R03083, EC 4.2.3.4). Catalysed by 3-dehydroquinate synthase: AURMO_00801.
Step 3: 3-Dehydroquinate <=> 3-Dehydroshikimate. 3-Dehydroquinate <=> 3-Dehydroshikimate + H2O (R03084, EC 4.2.1.10). Catalysed by 3-dehydroquinate dehydratase II: AURMO_00802.
Step 4: 3-Dehydroshikimate <=> Shikimate. Reaction R02413. No gene is listed for this step.
Step 5: Shikimate => Shikimate 3-phosphate. ATP + Shikimate <=> ADP + Shikimate 3-phosphate (R02412, EC 2.7.1.71). Catalysed by shikimate kinase: AURMO_00800.
Step 6: Shikimate 3-phosphate <=> 5-O-(1-Carboxyvinyl)-3-phosphoshikimate. Phosphoenolpyruvate + Shikimate 3-phosphate <=> Orthophosphate + 5-O-(1-Carboxyvinyl)-3-phosphoshikimate (R03460, EC 2.5.1.19). Catalysed by 3-phosphoshikimate 1-carboxyvinyltransferase: AURMO_00425.
Step 7: 5-O-(1-Carboxyvinyl)-3-phosphoshikimate => Chorismate. 5-O-(1-Carboxyvinyl)-3-phosphoshikimate <=> Chorismate + Orthophosphate (R01714, EC 4.2.3.5). Catalysed by chorismate synthase: AURMO_00799.

## Tryptophan biosynthesis, chorismate => tryptophan (module M00023, partly present)
Step 1: Chorismate => Anthranilate. Chorismate + Ammonia <=> Anthranilate + Pyruvate + H2O (R00985, EC 4.1.3.27). Catalysed by anthranilate synthase component I: AURMO_00824. Alternatively: Chorismate + L-Glutamine <=> Anthranilate + Pyruvate + L-Glutamate (R00986, EC 4.1.3.27). Catalysed by anthranilate synthase component I: AURMO_00824.
Step 2: Anthranilate <=> N-(5-Phospho-D-ribosyl)anthranilate. N-(5-Phospho-D-ribosyl)anthranilate + Diphosphate <=> Anthranilate + 5-Phospho-alpha-D-ribose 1-diphosphate (R01073, EC 2.4.2.18). Catalysed by anthranilate phosphoribosyltransferase: AURMO_00853.
Step 3: N-(5-Phospho-D-ribosyl)anthranilate <=> 1-(2-Carboxyphenylamino)-1-deoxy-D-ribulose 5-phosphate (R03509, EC 5.3.1.24). Catalysed by phosphoribosyl isomerase A: AURMO_01027.
Step 4: 1-(2-Carboxyphenylamino)-1-deoxy-D-ribulose 5-phosphate <=> Indoleglycerol phosphate. 1-(2-Carboxyphenylamino)-1-deoxy-D-ribulose 5-phosphate <=> Indoleglycerol phosphate + CO2 + H2O (R03508, EC 4.1.1.48). Catalysed by indole-3-glycerol phosphate synthase: AURMO_00827.
Step 5: Indoleglycerol phosphate <=> L-Tryptophan. L-Serine + Indoleglycerol phosphate <=> L-Tryptophan + D-Glyceraldehyde 3-phosphate + H2O (R02722, EC 4.2.1.20). Catalysed by tryptophan synthase alpha chain: AURMO_00829; tryptophan synthase beta chain: AURMO_00828.

## Phenylalanine biosynthesis, chorismate => phenylpyruvate => phenylalanine (module M00024, partly present)
Step 1: Chorismate <=> Prephenate (R01715, EC 5.4.99.5). Catalysed by chorismate mutase: AURMO_01629.
Step 2: Prephenate => Phenylpyruvate. Prephenate <=> Phenylpyruvate + H2O + CO2 (R01373, EC 4.2.1.51). Catalysed by prephenate dehydratase: AURMO_00085.
Step 3: Phenylpyruvate <=> L-Phenylalanine. L-Phenylalanine + 2-Oxoglutarate <=> Phenylpyruvate + L-Glutamate (R00694, EC 2.6.1.1, 2.6.1.9). Catalysed by aspartate aminotransferase: AURMO_01478; histidinol-phosphate aminotransferase: AURMO_01555, AURMO_01030.

## Tyrosine biosynthesis, chorismate => HPP => tyrosine (module M00025, partly present)
Step 1: Chorismate <=> Prephenate. Reaction R01715 (AURMO_01629), as in step 1 of module M00024.
Step 2: Prephenate <=> 3-(4-Hydroxyphenyl)pyruvate. Prephenate + NAD+ <=> 3-(4-Hydroxyphenyl)pyruvate + CO2 + NADH + H+ (R01728, EC 1.3.1.12). Catalysed by prephenate dehydrogenase: AURMO_00981.
Step 3: 3-(4-Hydroxyphenyl)pyruvate <=> L-Tyrosine. L-Tyrosine + 2-Oxoglutarate <=> 3-(4-Hydroxyphenyl)pyruvate + L-Glutamate (R00734, EC 2.6.1.1, 2.6.1.9). Catalysed by aspartate aminotransferase: AURMO_01478; histidinol-phosphate aminotransferase: AURMO_01555, AURMO_01030.

## Further reactions
L-Arogenate => L-Phenylalanine. L-Arogenate <=> L-Phenylalanine + H2O + CO2 (R00691, EC 4.2.1.51). Catalysed by prephenate dehydratase: AURMO_00085.
Indoleglycerol phosphate <=> Indole. Indoleglycerol phosphate <=> Indole + D-Glyceraldehyde 3-phosphate (R02340, EC 4.2.1.20). Catalysed by tryptophan synthase alpha chain: AURMO_00829; tryptophan synthase beta chain: AURMO_00828.
Indole => L-Tryptophan. L-Serine + Indole <=> L-Tryptophan + H2O (R00674, EC 4.2.1.20). Catalysed by tryptophan synthase alpha chain: AURMO_00829; tryptophan synthase beta chain: AURMO_00828.
